Organism: Acer truncatum
Source: MapMan bin assignment (PLAZA 5.0)

Genes assigned to this bin (1):
- Atru.chr11.825

MapMan bin: Vesicle trafficking > post-Golgi trafficking > vesicle tethering > RAB5-RAB7-dependent pathway > MON1-CCZ1 RAB7 nucleotide exchange factor complex > component CCZ1
Identifier: 22.3.4.5.5.2
Parent bin: Vesicle trafficking > post-Golgi trafficking > vesicle tethering > RAB5-RAB7-dependent pathway > MON1-CCZ1 RAB7 nucleotide exchange factor complex
